Organism: Marine Group I thaumarchaeote SCGC RSA3. Proteins placed by automatic annotation (unreviewed entries).

Other members. Genes: folE (SCCGRSA3_00065, A0A087S5E4)

Pathway: 7,8-dihydroneopterin triphosphate biosynthesis (cofactor biosynthesis) in Marine Group I thaumarchaeote SCGC RSA3.
